CTP biosynthesis via de novo pathway in Neomoorella humiferrea

Class: Pyrimidine metabolism. Proteins placed by automatic annotation (unreviewed entries).

Sub-pathway: UDP from UMP (UMPK route)
Step 1 of 1: UMP kinase (EC 2.7.4.22). Genes: pyrH (MOHU_19110, A0A2T0ANL8)
  UMP + ATP = UDP + ADP [RHEA:24400]

Sub-pathway: CTP from UDP
Step 2 of 2: CTP synthase (glutamine hydrolyzing) (EC 6.3.4.2). Genes: pyrG (MOHU_23790, A0A2T0AKZ5)
  UTP + L-glutamine + ATP + H2O = CTP + L-glutamate + ADP + phosphate + 2 H(+) [RHEA:26426]
  UTP + NH4(+) + ATP = CTP + ADP + phosphate + 2 H(+) [RHEA:16597]
  L-glutamine + H2O = L-glutamate + NH4(+) [RHEA:15889]
